Aminoacyl-tRNA biosynthesis in Brettanomyces bruxellensis
Subsystem of Dekkera_bruxellensis (Yeast-Species-GEMs, originalModels), a genome-scale metabolic model of Brettanomyces bruxellensis. It holds 34 reactions and 35 genes.

reaction | equation | compartment | EC | gene rule | PMID
alanyl-tRNA synthetase | ATP + L-alanine + tRNA(Ala) => Ala-tRNA(Ala) + AMP + diphosphate | cytoplasm | 6.1.1.7 | ALA1 [A0A3F2Y719_DEKBR] | -
amidase | 4-guanidinobutanamide + H2O => 4-guanidinobutanoic acid + ammonium | cytoplasm | 6.3.5.7 | HER2 [A0A3F2Y8Z5_DEKBR] | -
arginyl-tRNA synthetase | ATP + L-arginine + tRNA(Arg) => AMP + Arg-tRNA(Arg) + diphosphate | cytoplasm | 6.1.1.19 | YDR341C | -
arginyl-tRNA synthetase | ATP + L-arginine + tRNA(Arg) => AMP + Arg-tRNA(Arg) + diphosphate | mitochondrion | 6.1.1.19 | MSR1 [A0A3F2Y6Z3_DEKBR] | -
Asparaginyl-tRNA synthetase | ATP + L-asparagine + tRNA(Asn) => AMP + Asn-tRNA(Asn) + diphosphate | cytoplasm | 6.1.1.22 | ARG4 [A0A3F2Y875_DEKBR] | -
Aspartyl-tRNA synthetase | ATP + L-aspartate + tRNA(Asp) => AMP + Asp-tRNA(Asp) + diphosphate | cytoplasm | 6.1.1.12 | DPS1 [A0A3F2Y535_DEKBR] | -
Aspartyl-tRNA synthetase | ATP + L-aspartate + tRNA(Asp) => AMP + Asp-tRNA(Asp) + diphosphate | mitochondrion | 6.1.1.12 | MSD1 [A0A3F2Y8P8_DEKBR] | -
cysteinyl-tRNA synthetase | ATP + L-cysteine + tRNA(Cys) => AMP + Cys-tRNA(Cys) + diphosphate | cytoplasm | 6.1.1.16 | YNL247W [A0A3F2Y311_DEKBR] | -
glutaminyl-tRNA synthetase | ATP + L-glutamine + tRNA(Gln) => AMP + diphosphate + Gln-tRNA(Gln) | cytoplasm | 6.1.1.18 | GLN4 [A0A3F2XY24_DEKBR] | -
glutamyl-tRNA synthetase | ATP + L-glutamate + tRNA(Glu) => AMP + diphosphate + Glu-tRNA(Glu) | cytoplasm | 6.1.1.17 | GUS1 [A0A3F2XWD7_DEKBR] | -
glutamyl-tRNA synthetase | ATP + L-glutamate + tRNA(Glu) => AMP + diphosphate + Glu-tRNA(Glu) | mitochondrion | 6.1.1.17 | MSE1 [A0A3F2Y4Q6_DEKBR] | -
glycyl-tRNA synthetase | ATP + L-glycine + tRNA(Gly) => AMP + diphosphate + Gly-tRNA(Gly) | cytoplasm | 6.1.1.14 | GRS1 [A0A3F2Y5M3_DEKBR] or GRS2 [YPR081C] | -
histidyl-tRNA synthetase | ATP + L-histidine + tRNA(His) => AMP + diphosphate + His-tRNA(His) | cytoplasm | 6.1.1.21 | HTS1 [A0A3F2XZN8_DEKBR] | -
histidyl-tRNA synthetase | ATP + L-histidine + tRNA(His) => AMP + diphosphate + His-tRNA(His) | mitochondrion | 6.1.1.21 | HTS1 [A0A3F2XZN8_DEKBR] | -
isoleucyl-tRNA synthetase | ATP + L-isoleucine + tRNA(Ile) => AMP + diphosphate + Ile-tRNA(Ile) | cytoplasm | 6.1.1.5 | ILS1 [Dekkera_bruxellensis@Seq_2447] | -
isoleucyl-tRNA synthetase | ATP + L-isoleucine + tRNA(Ile) => AMP + diphosphate + Ile-tRNA(Ile) | mitochondrion | 6.1.1.5 | ISM1 [A0A3F2Y0M3_DEKBR] | -
leucyl-tRNA synthetase | ATP + L-leucine + tRNA(Leu) => AMP + diphosphate + Leu-tRNA(Leu) | cytoplasm | 6.1.1.4 | CDC60 [A0A3F2XWI8_DEKBR] | -
leucyl-tRNA synthetase | ATP + L-leucine + tRNA(Leu) => AMP + diphosphate + Leu-tRNA(Leu) | mitochondrion | 6.1.1.4 | NAM2 [A0A3F2Y8C0_DEKBR] | -
lysyl-tRNA synthetase | ATP + L-lysine + tRNA(Lys) => AMP + diphosphate + Lys-tRNA(Lys) | cytoplasm | 6.1.1.6 | KRS1 [Dekkera_bruxellensis@Seq_126] | -
lysyl-tRNA synthetase | ATP + L-lysine + tRNA(Lys) => AMP + diphosphate + Lys-tRNA(Lys) | mitochondrion | 6.1.1.6 | MSK1 [A0A3F2Y3T1_DEKBR] | -
methionyl-tRNA synthetase | ATP + L-methionine + tRNA(Met) => AMP + diphosphate + Met-tRNA(Met) | cytoplasm | 6.1.1.10 | MES1 [A0A3F2Y5P8_DEKBR] | -
methionyl-tRNA synthetase | ATP + L-methionine + tRNA(Met) => AMP + diphosphate + Met-tRNA(Met) | mitochondrion | 6.1.1.10 | MSM1 [A0A3F2XX85_DEKBR] | -
methionyl-tRNA formyltransferase | 10-formyl-THF + Met-tRNA(Met) => fMet-tRNA(fMet) + H+ + THF | mitochondrion | 2.1.2.9 | FMT1 [A0A3F2Y2D3_DEKBR] | -
phenylalanyl-tRNA synthetase | ATP + L-phenylalanine + tRNA(Phe) => AMP + diphosphate + Phe-tRNA(Phe) | cytoplasm | 6.1.1.20 | FRS2 [A0A3F2Y641_DEKBR] and FRS1 [Dekkera_bruxellensis@Seq_2202] | -
phenylalanyl-tRNA synthetase | ATP + L-phenylalanine + tRNA(Phe) => AMP + diphosphate + Phe-tRNA(Phe) | mitochondrion | 6.1.1.20 | MSF1 [YPR047W] | -
prolyl-tRNA synthetase | ATP + L-proline + tRNA(Pro) => AMP + diphosphate + H+ + Pro-tRNA(Pro) | cytoplasm | 6.1.1.15 | YHR020W [Dekkera_bruxellensis@Seq_3129] | -
seryl-tRNA synthetase | ATP + L-serine + tRNA(Ser) => AMP + diphosphate + Ser-tRNA(Ser) | cytoplasm | 6.1.1.11 | SES1 [A0A3F2Y914_DEKBR] or DIA4 [Dekkera_bruxellensis@Seq_1301] | -
threonyl-tRNA synthetase | ATP + L-threonine + tRNA(Thr) => AMP + diphosphate + Thr-tRNA(Thr) | cytoplasm | 6.1.1.3 | THS1 [A0A3F2Y9L8_DEKBR] | -
threonyl-tRNA synthetase | ATP + L-threonine + tRNA(Thr) => AMP + diphosphate + Thr-tRNA(Thr) | mitochondrion | 6.1.1.3 | MST1 [A0A3F2Y190_DEKBR] | -
tryptophanyl-tRNA synthetase | ATP + L-tryptophan + tRNA(Trp) => AMP + diphosphate + Trp-tRNA(Trp) | cytoplasm | 6.1.1.2 | WRS1 [A0A3F2XYC0_DEKBR] | -
tryptophanyl-tRNA synthetase | ATP + L-tryptophan + tRNA(Trp) => AMP + diphosphate + Trp-tRNA(Trp) | mitochondrion | 6.1.1.2 | MSW1 [A0A3F2Y9F6_DEKBR] | -
tyrosyl-tRNA synthetase | ATP + L-tyrosine + tRNA(Tyr) => AMP + diphosphate + Tyr-tRNA(Tyr) | cytoplasm | 6.1.1.1 | TYS1 [A0A3F2Y086_DEKBR] | -
valyl-tRNA synthetase | ATP + L-valine + tRNA(Val) => AMP + diphosphate + Val-tRNA(Val) | cytoplasm | 6.1.1.9 | VAS1 [A0A3F2Y6I0_DEKBR] | -
valyl-tRNA synthetase | ATP + L-valine + tRNA(Val) => AMP + diphosphate + Val-tRNA(Val) | mitochondrion | 6.1.1.9 | VAS1 [A0A3F2Y6I0_DEKBR] | -

Genes: ALA1, HER2, YDR341C, MSR1, ARG4, DPS1, MSD1, YNL247W, GLN4, GUS1, MSE1, GRS1, GRS2, HTS1, ILS1, ISM1, CDC60, NAM2, KRS1, MSK1, FMT1, MES1, MSM1, FRS2, FRS1, MSF1, YHR020W, SES1, DIA4, THS1, MST1, WRS1, MSW1, TYS1, VAS1